Starch and sucrose metabolism - Wenzhouxiangella sp. AB-CW3
KEGG pathway wez00500
Organism: Wenzhouxiangella sp. AB-CW3 (Prokaryotes > Bacteria > other Gammaproteobacteria > Wenzhouxiangella)
Genes are placed on KEGG's reference pathway by orthology. The organism may not use every step.
Class: Metabolism > Carbohydrate metabolism

Reactions
* D-Glucose 1-phosphate => UDP-glucose. UTP + D-Glucose 1-phosphate <=> Diphosphate + UDP-glucose (R00289, EC 2.7.7.9). Catalysed by UTP--glucose-1-phosphate uridylyltransferase: galU (IC757_02670).
* D-Glucose 1-phosphate <=> D-Glucose 6-phosphate (R08639, EC 5.4.2.2). Catalysed by phosphomannomutase / phosphoglucomutase: IC757_04480.
* D-Glucose 6-phosphate <=> D-Fructose 6-phosphate (R00771, EC 5.3.1.9). Catalysed by glucose-6-phosphate isomerase: IC757_03050.
* Maltose => D-Glucose. Maltose + H2O <=> 2 D-Glucose (R00028, EC 3.2.1.20). Catalysed by alpha-glucosidase: IC757_02320.
* Starch <=> Cyclomaltodextrin (R11260, EC 2.4.1.19). Catalysed by cyclomaltodextrin glucanotransferase: IC757_02360.
* Sucrose => D-Glucose + D-Fructose. Sucrose + H2O <=> D-Fructose + D-Glucose (R00801, EC 3.2.1.20). Catalysed by alpha-glucosidase: IC757_02320.
